Heme biosynthesis in Heyndrickxia coagulans DSM 1 ATCC 7050

Genome GCF_000832905.1 (Bacilli); 12 of 14 orthologous groups present.

- GlnS, Glutamyl-tRNA synthetase (COG0008; EC 6.1.1.17): BF29_RS11635 (WP_013858056.1, 486 aa)
  tRNA(Glu) + L-glutamate + ATP = L-glutamyl-tRNA(Glu) + AMP + diphosphate
- HemA, Glutamyl-tRNA reductase (COG0373; EC 1.2.1.70): BF29_RS04790 (WP_019720883.1, 443 aa)
  (S)-4-amino-5-oxopentanoate + tRNA(Glu) + NADP(+) = L-glutamyl-tRNA(Glu) + NADPH + H(+)
- HemL, Glutamate-1-semialdehyde aminotransferase (COG0001; EC 5.4.3.8): BF29_RS04765 (WP_013859833.1, 429 aa), BF29_RS07255 (WP_013860259.1, 430 aa)
  (S)-4-amino-5-oxopentanoate = 5-aminolevulinate
- HemB, Delta-aminolevulinic acid dehydratase (porphobilinogen synthase) (COG0113; EC 4.2.1.24): BF29_RS04770 (WP_013859834.1, 325 aa)
  2 5-aminolevulinate = porphobilinogen + 2 H2O + H(+)
- HemC, Porphobilinogen deaminase (COG0181; EC 2.5.1.61): BF29_RS04780 (WP_029142258.1, 310 aa)
  4 porphobilinogen + H2O = hydroxymethylbilane + 4 NH4(+)
- HemD, Uroporphyrinogen-III synthase (COG1587; EC 4.2.1.75): BF29_RS04775 (WP_029142259.1, 262 aa)
  hydroxymethylbilane = uroporphyrinogen III + H2O
- HemE, Uroporphyrinogen-III decarboxylase (COG0407; EC 4.1.1.37): BF29_RS16075 (WP_029141740.1, 351 aa)
  uroporphyrinogen III + 4 H(+) = coproporphyrinogen III + 4 CO2
- HemN, Coproporphyrinogen III oxidase, SAM-dependent (COG0635; EC 1.3.98.3): BF29_RS04015 (WP_029141911.1, 377 aa)
  coproporphyrinogen III + 2 S-adenosyl-L-methionine = protoporphyrinogen IX + 2 5'-deoxyadenosine + 2 L-methionine + 2 CO2
- FldA, Protoporphyrinogen IX dehydrogenase (menaquionone) (COG0716; EC 1.3.5.3): BF29_RS12980 (WP_019721063.1, 153 aa), BF29_RS13015 (WP_019721070.1, 160 aa)
  protoporphyrinogen IX + 3 a quinone = protoporphyrin IX + 3 a quinol
- HemY, Protoporphyrinogen IX oxidase (COG1232; EC 1.3.3.4): BF29_RS15665 (WP_029142699.1, 470 aa), BF29_RS16085 (WP_029141739.1, 476 aa)
  protoporphyrinogen IX + 3 O2 = protoporphyrin IX + 3 H2O2
- HemH, Protoheme ferro-lyase (ferrochelatase) (COG0276; EC 4.99.1.1): BF29_RS16080 (WP_019721777.1, 316 aa)
- CysG2, Siroheme synthase (precorrin-2 oxidase/ferrochelatase domain) (COG1648; EC 1.3.1.76): BF29_RS13245 (WP_029142935.1, 208 aa)
  precorrin-2 + NAD(+) = sirohydrochlorin + NADH + 2 H(+)
Not found in this genome: HemF (COG0408), HemJ (COG1981)
